Glutathione biosynthesis in Sphingomonas panacis

Class: Sulfur metabolism. Proteins placed by automatic annotation (unreviewed entries).

Sub-pathway: glutathione from L-cysteine and L-glutamate
Step 2 of 2: glutathione synthase (EC 6.3.2.3). Genes: gshB (AWL63_08940, A0A1B3Z9J7)
  gamma-L-glutamyl-L-cysteine + glycine + ATP = glutathione + ADP + phosphate + H(+) [RHEA:13557]
